Valine, leucine and isoleucine degradation in Yarrowia lipolytica CLIB122
Subsystem of iYL619_PCP (YeastsModels), a genome-scale metabolic model of Yarrowia lipolytica CLIB122. It holds 21 reactions and 13 genes.

1. (S)-3-Hydroxy-3-methylglutaryl-CoA hydro-lyase (trans-3-methylglutaconyl-CoA-forming) (R0925)
   Hydroxymethylglutaryl-CoA ⇌ 3-Methylglutaconyl-CoA + H2O  (cytoplasm)

2. 4-methyl-2-oxopentanoate:[dihydrolipoyllysine-residue (2-methylpropanoyl)transferase] lipoyllysine 2-oxidoreductase (decarboxylating, acceptor-2-methylpropanoylating) (R0937)
   4-Methyl-2-oxopentanoate + Lipoamide + H+ → S-(3-Methylbutanoyl)-dihydrolipoamide + CO2  (cytoplasm)
   Genes: YALI0D08690g and YALI0F05038g

3. 3-methylbutanoyl-CoA:enzyme N6-(dihydrolipoyl)lysine S-(3-methylbutanoyl)transferase (R0880)
   CoA + S-(3-Methylbutanoyl)-dihydrolipoamide → Isovaleryl-CoA + Dihydrolipoamide  (cytoplasm)
   Genes: YALI0D23815g

4. 3-Methylbutanoyl-CoA:(acceptor) 2,3-oxidoreductase (R0876)
   Isovaleryl-CoA + FAD → 3-Methylbut-2-enoyl-CoA + FADH2  (cytoplasm)
   Genes: YALI0E12573g

5. 3-Methylcrotonoyl-CoA:carbon-dioxide ligase (ADP-forming) (R0885)
   ATP + 3-Methylbut-2-enoyl-CoA + Bicarbonate → ADP + H+ + Phosphate + 3-Methylglutaconyl-CoA  (cytoplasm)
   Genes: YALI0B14619g

6. 3-methyl-2-oxobutanoate:[dihydrolipoyllysine-residue (2-methylpropanoyl)transferase] lipoyllysine 2-oxidoreductase (decarboxylating, acceptor-2-methylpropanoylating) (R0938)
   3-Methyl-2-oxobutanoate + Lipoamide + H+ → S-(2-Methylpropanoyl)-dihydrolipoamide + CO2  (cytoplasm)
   Genes: YALI0D08690g and YALI0F05038g

7. 2-methylpropanoyl-CoA:enzyme N6-(dihydrolipoyl)lysine S-(2-methylpropanoyl)transferase (R0878)
   CoA + S-(2-Methylpropanoyl)-dihydrolipoamide → Isobutyryl-CoA + Dihydrolipoamide  (cytoplasm)
   Genes: YALI0D23815g

8. 2-methylpropanoyl-CoA:(acceptor) 2,3-oxidoreductase (R0926)
   Isobutyryl-CoA + FAD ⇌ 2-Methylprop-2-enoyl-CoA + FADH2  (cytoplasm)

9. (S)-3-Hydroxyisobutyryl-CoA hydro-lyase (R0884)
   2-Methylprop-2-enoyl-CoA + H2O → (S)-3-Hydroxyisobutyryl-CoA  (cytoplasm)
   Genes: YALI0B10406g

10. (S)-3-Hydroxyisobutyryl-CoA hydrolase (R0927)
   (S)-3-Hydroxyisobutyryl-CoA + H2O → CoA + H+ + (S)-3-Hydroxyisobutyrate  (cytoplasm)

11. 3-Hydroxy-2-methylpropanoate:NAD+ oxidoreductase (R0867)
   (S)-3-Hydroxyisobutyrate + NAD+ ⇌ (S)-Methylmalonate semialdehyde + NADH + H+  (cytoplasm)
   Genes: YALI0F02607g

12. (S)-Methylmalonate semialdehyde:NAD+ oxidoreductase (CoA-propanoylating) (R0868)
   (S)-Methylmalonate semialdehyde + CoA + NAD+ → Propanoyl-CoA + CO2 + NADH  (cytoplasm)
   Genes: YALI0C01859g

13. (S)-Methylmalonate semialdehyde:NAD+ oxidoreductase (R0869)
   (S)-Methylmalonate semialdehyde + NAD+ + H2O → Methylmalonate + NADH  (cytoplasm)
   Genes: YALI0B01298g or YALI0C03025g or YALI0E00264g or YALI0F23793g

14. NO NAME (R0931)
   Methylmalonate + CoA → (R)-Methylmalonyl-CoA + H2O + H+  (cytoplasm)

15. (R)-Methylmalonyl-CoA CoA-carbonylmutase (R0930)
   (R)-Methylmalonyl-CoA → Succinyl-CoA  (cytoplasm)

16. (S)-3-Methyl-2-oxopentanoate:[dihydrolipoyllysine-residue (2-methylpropanoyl)transferase] lipoyllysine 2-oxidoreductase (decarboxylating, acceptor-2-methylpropanoylating) (R0939)
   (S)-3-Methyl-2-oxopentanoate + Lipoamide + H+ → S-(2-Methylbutanoyl)-dihydrolipoamide + CO2  (cytoplasm)
   Genes: YALI0D08690g and YALI0F05038g

17. (S)-2-methylbutanoyl-CoA:enzyme N6-(dihydrolipoyl)lysine S-(2-methylbutanoyl)transferase (R0879)
   CoA + S-(2-Methylbutanoyl)-dihydrolipoamide → (S)-2-Methylbutanoyl-CoA + Dihydrolipoamide  (cytoplasm)
   Genes: YALI0D23815g

18. (S)-2-methylbutanoyl-CoA:acceptor 2,3-oxidoreductase (R0928)
   (S)-2-Methylbutanoyl-CoA + FAD ⇌ trans-2-Methylbut-2-enoyl-CoA + FADH2  (cytoplasm)

19. (2S,3S)-3-Hydroxy-2-methylbutanoyl-CoA hydro-liase (R0883)
   trans-2-Methylbut-2-enoyl-CoA + H2O → (S)-3-Hydroxy-2-methylbutyryl-CoA  (cytoplasm)
   Genes: YALI0B10406g

20. (2S,3S)-3-hydroxy-2-methylbutanoyl-CoA:NAD+ oxidoreductase (R0929)
   (S)-3-Hydroxy-2-methylbutyryl-CoA + NAD+ ⇌ 2-Methyl-3-acetoacetyl-CoA + NADH + H+  (cytoplasm)

21. acetyl-CoA:propanoyl-CoA 2-C-acetyltransferase; 2-methylacetoacetyl-CoA thiolase (R0877)
   CoA + 2-Methyl-3-acetoacetyl-CoA → Propanoyl-CoA + Acetyl-CoA  (cytoplasm)
   Genes: YALI0E18568g

Genes: YALI0F02607g, YALI0C01859g, YALI0B01298g, YALI0C03025g, YALI0E00264g, YALI0F23793g, YALI0E12573g, YALI0E18568g, YALI0D23815g, YALI0B10406g, YALI0B14619g, YALI0D08690g, YALI0F05038g